MapMan bin: Protein modification > phosphorylation > TKL protein kinase superfamily > LRR-X protein kinase families > protein kinase (LRR-Xc)
Species: Zea mays
Database: MapMan bin assignment (MapMan store resource 537)
Identifier: 18.4.1.10.3
Parent bin: Protein modification > phosphorylation > TKL protein kinase superfamily > LRR-X protein kinase families

Genes assigned to this bin (3):
- LOC100280191 (uncharacterized LOC100280191)
- LOC100304354 (uncharacterized LOC100304354)
- LOC103640855 (LRR receptor-like serine/threonine-protein kinase GSO2)
